KDO(2)-lipid A biosynthesis in Pseudidiomarina atlantica

Class: Glycolipid biosynthesis. Proteins placed by automatic annotation (unreviewed entries).

Sub-pathway: KDO(2)-lipid A from CMP-3-deoxy-D-manno-octulosonate and lipid IV(A)
Step 3 of 4: Kdo2-lipid IVA acyltransferase (EC 2.3.1.241). Genes: lpxL (IDAT_06955, A0A094L2R5)
  an alpha-Kdo-(2->4)-alpha-Kdo-(2->6)-lipid IVA + a fatty acyl-[ACP] = an alpha-Kdo-(2->4)-alpha-Kdo-(2->6)-(acyl)-lipid IVA + holo-[ACP] [RHEA:69396]

Not placed at a step:
Other members. Genes: acpP (IDAT_00770, A0A094JAR4)
